Chloroalkane and chloroalkene degradation - Haloterrigena salifodinae
KEGG pathway hsal00625
Organism: Haloterrigena salifodinae (Prokaryotes > Archaea > Methanobacteriota > Haloterrigena)
Derived from the reference map by orthology, which does not show that the pathway is active here.
Class: Metabolism > Xenobiotics biodegradation and metabolism

[Reactions]
- Formaldehyde => Formate. Formaldehyde + NAD+ + H2O <=> Formate + NADH + H+ (R00604, EC 1.2.1.46). Catalysed by glutathione-independent formaldehyde dehydrogenase: JMJ58_05700, JMJ58_23940.
- 1,2-Dichloroethane => 2-Chloroethanol. 1,2-Dichloroethane + H2O <=> 2-Chloroethanol + Hydrochloric acid (R05284, EC 3.8.1.5). Catalysed by haloalkane dehalogenase: JMJ58_19855.
- 2-Chloroethanol => Chloroacetaldehyde. 2-Chloroethanol + 2 Ferricytochrome c <=> Chloroacetaldehyde + 2 Ferrocytochrome c + 2 H+ (R05285, EC 1.1.2.8). Catalysed by alcohol dehydrogenase (cytochrome c): JMJ58_05725.
- Chloroacetaldehyde => Chloroacetic acid. Chloroacetaldehyde + NAD+ + H2O <=> Chloroacetic acid + NADH + H+ (R05286, EC 1.2.1.3). Catalysed by aldehyde dehydrogenase (NAD+): JMJ58_02655, JMJ58_06495, JMJ58_06645, JMJ58_07395, JMJ58_12745, JMJ58_21465, JMJ58_23910.
- Chloroacetic acid => Glycolate. Chloroacetic acid + H2O <=> Glycolate + Hydrochloric acid (R05287, EC 3.8.1.2). Catalysed by 2-haloacid dehalogenase: JMJ58_17940.
- trans-1,3-Dichloropropene => trans-3-Chloro-2-propene-1-ol. trans-1,3-Dichloropropene + H2O <=> trans-3-Chloro-2-propene-1-ol + Hydrochloric acid (R05367, EC 3.8.1.5). Catalysed by haloalkane dehalogenase: JMJ58_19855.
- trans-3-Chloroallyl aldehyde => trans-3-Chloroacrylic acid. trans-3-Chloroallyl aldehyde + H2O <=> trans-3-Chloroacrylic acid + 2 H+ (R05237, EC 1.2.1.3). Catalysed by aldehyde dehydrogenase (NAD+): JMJ58_02655, JMJ58_06495, JMJ58_06645, JMJ58_07395, JMJ58_12745, JMJ58_21465, JMJ58_23910.
- cis-1,3-Dichloropropene => cis-3-Chloro-2-propene-1-ol. cis-1,3-Dichloropropene + H2O <=> cis-3-Chloro-2-propene-1-ol + Hydrochloric acid (R05368, EC 3.8.1.5). Catalysed by haloalkane dehalogenase: JMJ58_19855.
- cis-3-Chloroallyl aldehyde => cis-3-Chloroacrylic acid. cis-3-Chloroallyl aldehyde + H2O <=> cis-3-Chloroacrylic acid + 2 H+ (R05238, EC 1.2.1.3). Catalysed by aldehyde dehydrogenase (NAD+): JMJ58_02655, JMJ58_06495, JMJ58_06645, JMJ58_07395, JMJ58_12745, JMJ58_21465, JMJ58_23910.
